# Vesicle trafficking > post-Golgi trafficking > target membrane fusion > membrane fusion complexes > Qa-type SNARE components > SYP1-group component

Organism: Solanum lycopersicum
Source: MapMan bin assignment (PLAZA 5.0)

Genes assigned to this bin (10):
- Solyc10g081850.3
- LOC101268550 (syntaxin-124)
- LOC104645739 (syntaxin-112)
- LOC101251106 (syntaxin-132)
- LOC101262338 (syntaxin-121)
- Solyc01g109750.2
- LOC101266082 (syntaxin-132)
- Solyc10g008570.3
- LOC101252290 (syntaxin-related protein KNOLLE)
- Solyc01g056810.4

Identifier: 22.3.5.1.1.1
Parent bin: Vesicle trafficking > post-Golgi trafficking > target membrane fusion > membrane fusion complexes > Qa-type SNARE components
